MapMan bin: Cytoskeleton > microtubular network > microtubule dynamics > WDL microtubule-stabilizing factor
Species: Arabidopsis thaliana
Database: MapMan bin assignment (Mercator4 X4, Ensembl Plants 39)
Identifier: 20.1.5.1
Parent bin: Cytoskeleton > microtubular network > microtubule dynamics

Genes assigned to this bin (8):
AT1G54460, WVD2, AT4G32330, AT1G70950, WDL1, AT3G23090, AT2G35880, AT2G25480
